CMP-3-deoxy-D-manno-octulosonate biosynthesis in Zooshikella ganghwensis

Class: Nucleotide-sugar biosynthesis. Proteins placed by automatic annotation (unreviewed entries).

Sub-pathway: CMP-3-deoxy-D-manno-octulosonate from 3-deoxy-D-manno-octulosonate and CTP
Step 1 of 1: 3-deoxy-manno-octulosonate cytidylyltransferase (EC 2.7.7.38). Genes: kdsB (B9G39_13310, A0A4V1INN4)
  3-deoxy-alpha-D-manno-oct-2-ulosonate + CTP = CMP-3-deoxy-beta-D-manno-octulosonate + diphosphate [RHEA:23448]
